Pathway: Ribosome - Agromyces larvae
KEGG pathway alav03010
Organism: Agromyces larvae (Prokaryotes > Bacteria > Actinomycetota > Agromyces)
The steps and any description are KEGG's general ones. This genome's genes are matched to them by orthology.
Class: Genetic Information Processing > Translation

Genes
rpsA (MTO99_05260): 30S ribosomal protein S1 [K02945]
rpsB (MTO99_06210): 30S ribosomal protein S2 [K02967]
rpsC (MTO99_10480): 30S ribosomal protein S3 [K02982]
rpsD (MTO99_05490): 30S ribosomal protein S4 [K02986]
rpsE (MTO99_10430): 30S ribosomal protein S5 [K02988]
rpsF (MTO99_14510): 30S ribosomal protein S6 [K02990]
rpsG (MTO99_10540): 30S ribosomal protein S7 [K02992]
rpsH (MTO99_10445): 30S ribosomal protein S8 [K02994]
rpsI (MTO99_10325): 30S ribosomal protein S9 [K02996]
rpsJ (MTO99_10515): 30S ribosomal protein S10 [K02946]
rpsK (MTO99_10350): 30S ribosomal protein S11 [K02948]
rpsL (MTO99_10545): 30S ribosomal protein S12 [K02950]
rpsM (MTO99_10355): 30S ribosomal protein S13 [K02952]
rpsN (MTO99_14215): 30S ribosomal protein S14 [K02954]
rpsO (MTO99_02615): 30S ribosomal protein S15 [K02956]
rpsP (MTO99_06330): 30S ribosomal protein S16 [K02959]
rpsQ (MTO99_10465): 30S ribosomal protein S17 [K02961]
rpsR (MTO99_14500): 30S ribosomal protein S18 [K02963]
rpsS (MTO99_10490): 30S ribosomal protein S19 [K02965]
rpsT (MTO99_03720): 30S ribosomal protein S20 [K02968]
rplA (MTO99_17415): 50S ribosomal protein L1 [K02863]
rplB (MTO99_10495): 50S ribosomal protein L2 [K02886]
rplC (MTO99_10510): 50S ribosomal protein L3 [K02906]
rplD (MTO99_10505): 50S ribosomal protein L4 [K02926]
rplE (MTO99_10450): 50S ribosomal protein L5 [K02931]
rplF (MTO99_10440): 50S ribosomal protein L6 [K02933]
rplL (MTO99_17780): 50S ribosomal protein L7/L12 [K02935]
rplI (MTO99_14495): 50S ribosomal protein L9 [K02939]
rplJ (MTO99_17775): 50S ribosomal protein L10 [K02864]
rplK (MTO99_17410): 50S ribosomal protein L11 [K02867]
rplM (MTO99_10330): 50S ribosomal protein L13 [K02871]
rplN (MTO99_10460): 50S ribosomal protein L14 [K02874]
rplO (MTO99_10420): 50S ribosomal protein L15 [K02876]
rplP (MTO99_10475): 50S ribosomal protein L16 [K02878]
rplQ (MTO99_10340): 50S ribosomal protein L17 [K02879]
rplR (MTO99_10435): 50S ribosomal protein L18 [K02881]
rplS (MTO99_06260): 50S ribosomal protein L19 [K02884]
rplT (MTO99_03035): 50S ribosomal protein L20 [K02887]
rplU (MTO99_05040): 50S ribosomal protein L21 [K02888]
rplV (MTO99_10485): 50S ribosomal protein L22 [K02890]
rplW (MTO99_10500): 50S ribosomal protein L23 [K02892]
rplX (MTO99_10455): 50S ribosomal protein L24 [K02895]
MTO99_08295: 50S ribosomal protein L25/general stress protein Ctc [K02897]
rpmA (MTO99_05035): 50S ribosomal protein L27 [K02899]
rpmB (MTO99_14225): 50S ribosomal protein L28 [K02902]
rpmD (MTO99_10425): 50S ribosomal protein L30 [K02907]
MTO99_04875: type B 50S ribosomal protein L31 [K02909]
rpmF (MTO99_06445): 50S ribosomal protein L32 [K02911]
rpmG (MTO99_14220): 50S ribosomal protein L33 [K02913]
rpmH (MTO99_14600): 50S ribosomal protein L34 [K02914]
rpmI (MTO99_03030): 50S ribosomal protein L35 [K02916]
rpmJ (MTO99_10360): 50S ribosomal protein L36 [K02919]
MTO99_08750: 23S ribosomal RNA [K01980]
